SEMA4B
Organism: Homo sapiens
Evidence: text mining, prediction, high-throughput screens or automatic expansion of pathway diagrams; not curated as such by hand
Identifier: Q9NPR2
Protein name: Semaphorin-4B

Text-mined or predicted regulation:
1. Transcription factors without a cited paper, each regulates transcription of SEMA4B: ASCL1, CREB1, CREB3, CREM, CTCFL, CUX1, E2F1, E2F6, ELF1, ERG, ESRRA, ETS1, ETV4, FLI1, FOXM1, GABPA, GATA6, GRHL2, HBP1, HINFP, HSF1, IKZF1, IRF4, KDM5B, KLF1, KLF13, KLF4, KLF5, KLF6, KLF9, MAFB, MAX, MAZ, MBD3, MEF2C, MNT, MXI1, MYC, MYCN, MYNN, NFE2, NFE2L2, NFKB1, NFKB2, NR1H2, NR2F1, NR2F2, NR2F6, NR3C1, NR5A2, NRF1, PAX5, PGR, PRDM14, RARA, SMAD1, SMAD3, SOX9, SP1, SREBF1, SREBF2, STAT2, TCF12, TCF3, TCF4, TCF7L2, TERF2, TFAP4, THAP1, TP63, YY1, ZBTB11, ZBTB7A, ZEB1, ZEB2, ZHX1, ZKSCAN1, ZNF143, ZNF207, ZNF24, ZNF263, ZNF384, ZNF639, ZNF750 [ReMap, DoRothEA confidence D]; BCL6, BHLHE40, ELF3, FOXK2, IRF1, IRF2, RELB, SNAI2, VDR [ARACNe-GTEx, ReMap, DoRothEA confidence C]; CEBPA, FOS, FOXA1, GATA2, GATA3 [PAZAR, DoRothEA confidence D]; CTCF, E2F4, EGR1, ESR1, HNF4A, TFAP2C [PAZAR, ReMap, DoRothEA confidence B]; EBF1 [HOCOMOCO, ReMap, DoRothEA confidence C]; EPAS1 [ARACNe-GTEx, PAZAR, DoRothEA confidence D]; STAT3 [ARACNe-GTEx, ENCODE-proximal, ReMap, DoRothEA confidence C]